Organism: Olivibacter SDN3, genome GCF_014334135.1 (Bacteroidota); 4 of 4 orthologous groups of one pathway present.

- SerA, Phosphoglycerate dehydrogenase (COG0111; EC 1.1.1.95): H8S90_RS00025 (WP_187340622.1, 316 aa), H8S90_RS02120 (WP_187340977.1, 335 aa), H8S90_RS15680 (WP_187338797.1, 306 aa), H8S90_RS19750 (WP_187339528.1, 315 aa)
- SerC, Phosphoserine aminotransferase (COG1932; EC 2.6.1.52): H8S90_RS19755 (WP_187339529.1, 356 aa)
- SerB, Phosphoserine phosphatase (COG0560; EC 3.1.3.3): H8S90_RS03585 (WP_187341227.1, 430 aa)
- GlyA, Glycine/serine hydroxymethyltransferase (COG0112; EC 2.1.2.1): H8S90_RS04655 (WP_187341420.1, 423 aa)

Pathway or system: Serine biosynthesis.
